Organism: Saccharum spontaneum
Source: MapMan bin assignment (PLAZA 5.0)

Genes assigned to this bin (24):
Sspon.01G0022410-1P, Sspon.05G0004100-2D, Sspon.06G0010780-2B, Sspon.01G0022400-3C, Sspon.07G0004630-2B, Sspon.02G0005160-1P, Sspon.01G0022400-2B, Sspon.06G0010780-3D, Sspon.03G0030590-2D, Sspon.05G0004100-1A, Sspon.01G0022410-1A, Sspon.03G0030590-1P, Sspon.01G0022410-3C, Sspon.06G0010780-1A, Sspon.01G0022410-2B, Sspon.04G0005710-2B, Sspon.03G0030590-1B, Sspon.04G0005700-3D, Sspon.02G0005160-2B, Sspon.04G0005700-2B, Sspon.07G0004630-1A, Sspon.01G0022400-1A, Sspon.04G0005700-1A, Sspon.02G0005160-1A

MapMan bin: Vesicle trafficking > exocytic trafficking > exocytosis regulation > regulatory protein (SCAMP)
Identifier: 22.5.2.2
Parent bin: Vesicle trafficking > exocytic trafficking > exocytosis regulation
